Organism: Utricularia gibba
Source: MapMan bin assignment (PLAZA 5.0)

Genes assigned to this bin (1):
- unitig_747.g22010

MapMan bin: Vesicle trafficking > post-Golgi trafficking > target membrane fusion > regulation > regulatory ATPase (NSF/SEC18)
Identifier: 22.3.5.2.4
Parent bin: Vesicle trafficking > post-Golgi trafficking > target membrane fusion > regulation
